Organism: Rattus norvegicus (translated from human by orthology)

Regulation collected from pathway and interaction resources:
- A6HC66 regulates transcription of [this gene product] [HTRIdb; PMID 19828020]

Target: A6J8Q1
Identifier: A6J8Q1